Lipid metabolism > glycerolipid biosynthesis > phosphatidate > mitochondrial lysophosphatidate biosynthesis
Lonicera japonica, MapMan bin assignment (PLAZA 5.0)

Identifier: 5.2.1.3
Parent bin: Lipid metabolism > glycerolipid biosynthesis > phosphatidate
Child terms with annotated genes: Lipid metabolism > glycerolipid biosynthesis > phosphatidate > mitochondrial lysophosphatidate biosynthesis > glycerol-3-phosphate acyltransferase (GPAT1-3) (3)

Lipid metabolism > glycerolipid biosynthesis > phosphatidate > mitochondrial lysophosphatidate biosynthesis > glycerol-3-phosphate acyltransferase (GPAT1-3) (3):
- Lj1A14T75
- Lj2A1209G25
- Lj1C618T7
